Glyma.07G007200 targets
Glycine max, PlantRegMap

Method: promoter scan with the factor's binding motif, no further support

Genes with the motif in their promoter (727):
Glyma.03G071000, Glyma.03G250400, Glyma.10G220400, Glyma.09G021000, Glyma.08G243700, Glyma.09G118000, Glyma.18G274800, Glyma.20G047200, Glyma.08G359600, Glyma.07G115700, Glyma.01G006400, Glyma.14G131800, Glyma.09G030900, Glyma.19G205000, Glyma.15G061700, Glyma.14G062000, Glyma.15G165300, Glyma.14G125000, Glyma.16G137200, Glyma.04G115000, Glyma.20G180800, Glyma.13G021500, Glyma.19G249000, Glyma.14G137600, Glyma.08G166700,
Glyma.10G143900, Glyma.05G172200, Glyma.05G156200, Glyma.06G284000, Glyma.07G204700, Glyma.20G068500, Glyma.10G033400, Glyma.18G137200, Glyma.12G006700, Glyma.04G140100, Glyma.18G265400, Glyma.19G090900, Glyma.08G276800, Glyma.03G221300, Glyma.07G199100, Glyma.18G243800, Glyma.06G301600, Glyma.02G063200, Glyma.08G291500, Glyma.14G101500, Glyma.01G125500, Glyma.15G277200, Glyma.20G054700, Glyma.13G275100, Glyma.14G211600,
Glyma.07G161600, Glyma.20G091900, Glyma.14G129400, Glyma.04G064900, Glyma.16G099400, Glyma.19G048100, Glyma.02G042500, Glyma.14G171100, Glyma.11G014400, Glyma.09G246000, Glyma.13G027300, Glyma.07G145700, Glyma.15G040700, Glyma.01G075400, Glyma.11G099000, Glyma.08G096900, Glyma.19G048300, Glyma.18G045800, Glyma.20G169900, Glyma.08G260800, Glyma.02G234700, Glyma.03G100100, Glyma.13G172400, Glyma.11G068200, Glyma.15G127400,
Glyma.09G166900, Glyma.15G262400, Glyma.10G091100, Glyma.18G035100, Glyma.03G260300, Glyma.10G066100, Glyma.17G187100, Glyma.05G081200, Glyma.16G172500, Glyma.12G139100, Glyma.02G308400, Glyma.13G271400, Glyma.15G257700, Glyma.16G130400, Glyma.16G220100, Glyma.11G015300, Glyma.10G138900, Glyma.11G215300, Glyma.20G097900, Glyma.11G081200, Glyma.14G146400, Glyma.13G107200, Glyma.04G024900, Glyma.20G080800, Glyma.12G214200,
Glyma.03G057300, Glyma.16G029400, Glyma.13G013600, Glyma.18G096400, Glyma.05G042100, Glyma.02G058500, Glyma.16G135200, Glyma.13G134000, Glyma.18G005700, Glyma.14G088400, Glyma.04G238100, Glyma.09G196600, Glyma.11G237200, Glyma.18G242300, Glyma.20G161600, Glyma.02G185700, Glyma.08G361800, Glyma.18G192700, Glyma.13G240000, Glyma.16G104400, Glyma.07G091900, Glyma.09G015300, Glyma.07G049000, Glyma.03G034600, Glyma.09G052400,
Glyma.07G043800, Glyma.04G229000, Glyma.19G048700, Glyma.13G043500, Glyma.05G248400, Glyma.10G117300, Glyma.20G167100, Glyma.13G101000, Glyma.18G253900, Glyma.09G240500, Glyma.14G126000, Glyma.19G093200, Glyma.04G242300, Glyma.13G267200, Glyma.14G021200, Glyma.09G108100, Glyma.05G211200, Glyma.13G282500, Glyma.05G158600, Glyma.08G132500, Glyma.15G267900, Glyma.11G255000, Glyma.15G051000, Glyma.03G188000, Glyma.11G103100,
Glyma.13G153800, Glyma.12G006800, Glyma.03G116500, Glyma.19G149000, Glyma.01G049500, Glyma.02G259100, Glyma.15G191400, Glyma.18G250600, Glyma.14G218000, Glyma.08G301300, Glyma.16G136000, Glyma.13G123100, Glyma.16G177300, Glyma.17G238200, Glyma.02G198000, Glyma.02G122100, Glyma.17G235200, Glyma.16G121300, Glyma.14G111600, Glyma.03G069400, Glyma.12G225800, Glyma.17G083000, Glyma.20G044600, Glyma.09G222100, Glyma.19G048500,
Glyma.16G129900, Glyma.04G095700, Glyma.09G057700, Glyma.19G184400, Glyma.19G060700, Glyma.06G166500, Glyma.16G164200, Glyma.07G000500, Glyma.18G254800, Glyma.18G115000, Glyma.05G035300, Glyma.14G030100, Glyma.08G346500, Glyma.20G051000, Glyma.13G190800, Glyma.11G176800, Glyma.19G188200, Glyma.16G210700, Glyma.03G146100, Glyma.04G199200, Glyma.19G013100, Glyma.09G138900, Glyma.15G147100, Glyma.11G010000, Glyma.05G148700,
Glyma.12G132700, Glyma.06G235300, Glyma.06G025000, Glyma.19G068800, Glyma.04G215200, Glyma.05G116000, Glyma.10G225900, Glyma.15G189600, Glyma.07G114600, Glyma.12G103900, Glyma.07G051100, Glyma.01G231800, Glyma.03G091900, Glyma.03G122400, Glyma.18G083700, Glyma.08G001500, Glyma.10G001600, Glyma.02G094400, Glyma.13G124100, Glyma.15G195000, Glyma.02G220000, Glyma.12G162000, Glyma.14G108300, Glyma.17G012200, Glyma.07G099100,
Glyma.08G332500, Glyma.19G049000, Glyma.06G112400, Glyma.03G244400, Glyma.11G244700, Glyma.18G076100, Glyma.12G171400, Glyma.16G137000, Glyma.08G272900, Glyma.08G119600, Glyma.18G302200, Glyma.14G090800, Glyma.10G050900, Glyma.02G000600, Glyma.11G228200, Glyma.03G135400, Glyma.08G366900, Glyma.02G212600, Glyma.20G116200, Glyma.06G227600, Glyma.06G289100, Glyma.05G205500, Glyma.12G142700, Glyma.U022800, Glyma.01G240100,
Glyma.10G115900, Glyma.02G133700, Glyma.12G222200, Glyma.06G300800, Glyma.12G069800, Glyma.17G194200, Glyma.17G115500, Glyma.18G029200, Glyma.11G228000, Glyma.18G225000, Glyma.10G044600, Glyma.04G165900, Glyma.08G017600, Glyma.20G057000, Glyma.13G287900, Glyma.12G216600, Glyma.01G183000, Glyma.13G112400, Glyma.10G265300, Glyma.06G067100, Glyma.05G194400, Glyma.17G026400, Glyma.19G163700, Glyma.09G002800, Glyma.13G020400,
Glyma.20G067200, Glyma.18G078300, Glyma.15G139900, Glyma.13G132800, Glyma.17G192800, Glyma.08G072600, Glyma.12G063800, Glyma.08G114100, Glyma.06G324000, Glyma.11G215200, Glyma.19G166500, Glyma.10G115400, Glyma.15G181900, Glyma.04G077400, Glyma.18G280100, Glyma.08G143000, Glyma.06G191600, Glyma.12G002200, Glyma.01G060500, Glyma.10G206400, Glyma.19G218100, Glyma.11G000900, Glyma.07G040200, Glyma.14G048900, Glyma.03G032800,
Glyma.19G172600, Glyma.17G053800, Glyma.02G302500, Glyma.15G193800, Glyma.11G006200, Glyma.05G116100, Glyma.07G273800, Glyma.15G008200, Glyma.05G241500, Glyma.18G300000, Glyma.01G022800, Glyma.08G236200, Glyma.02G032300, Glyma.16G217700, Glyma.16G136900, Glyma.19G203300, Glyma.08G093000, Glyma.04G218400, Glyma.02G135500, Glyma.04G242600, Glyma.17G223600, Glyma.15G203200, Glyma.16G199800, Glyma.14G068200, Glyma.19G088200,
Glyma.03G126800, Glyma.01G187500, Glyma.06G276300, Glyma.03G045600, Glyma.10G115300, Glyma.11G173500, Glyma.03G075500, Glyma.09G146600, Glyma.20G242300, Glyma.15G195500, Glyma.16G078500, Glyma.07G160200, Glyma.18G046200, Glyma.03G101100, Glyma.07G070400, Glyma.18G132700, Glyma.09G218000, Glyma.18G250800, Glyma.08G177800, Glyma.06G214100, Glyma.19G196200, Glyma.06G038900, Glyma.01G196100, Glyma.05G155200, Glyma.09G250600,
Glyma.15G026500, Glyma.09G208600, Glyma.02G090300, Glyma.01G236800, Glyma.11G221500, Glyma.03G109800, Glyma.09G034100, Glyma.19G184600, Glyma.14G130500, Glyma.06G083900, Glyma.U016300, Glyma.08G262000, Glyma.05G005800, Glyma.10G114400, Glyma.10G015200, Glyma.16G017900, Glyma.13G140000, Glyma.13G349700, Glyma.13G012400, Glyma.15G128100, Glyma.09G278900, Glyma.16G178100, Glyma.03G207700, Glyma.17G053700, Glyma.04G194000,
Glyma.20G217100, Glyma.04G251600, Glyma.08G201900, Glyma.16G118100, Glyma.12G218400, Glyma.12G138400, Glyma.18G132400, Glyma.09G089800, Glyma.04G172100, Glyma.10G244000, Glyma.19G218200, Glyma.04G203400, Glyma.18G123400, Glyma.20G164400, Glyma.13G081000, Glyma.06G080500, Glyma.13G028300, Glyma.02G151700, Glyma.03G107800, Glyma.07G162800, Glyma.03G166200, Glyma.10G122900, Glyma.08G124800, Glyma.17G199800, Glyma.02G235700,
Glyma.19G254300, Glyma.08G161200, Glyma.04G100200, Glyma.19G205100, Glyma.16G135400, Glyma.11G206800, Glyma.14G058800, Glyma.19G177500, Glyma.13G022500, Glyma.13G152800, Glyma.16G109800, Glyma.13G139600, Glyma.08G299000, Glyma.10G017800, Glyma.09G054300, Glyma.18G130600, Glyma.20G143300, Glyma.09G020700, Glyma.06G263600, Glyma.01G091600, Glyma.05G138500, Glyma.18G262500, Glyma.09G093100, Glyma.02G244200, Glyma.09G235900,
Glyma.13G178700, Glyma.08G280500, Glyma.13G021700, Glyma.08G087000, Glyma.05G022900, Glyma.04G208600, Glyma.17G094700, Glyma.02G293300, Glyma.12G184900, Glyma.12G118300, Glyma.01G163600, Glyma.02G221800, Glyma.18G298300, Glyma.13G056700, Glyma.06G127800, Glyma.14G152400, Glyma.13G047600, Glyma.08G018100, Glyma.12G143400, Glyma.08G261700, Glyma.04G175500, Glyma.18G020000, Glyma.03G126900, Glyma.04G068700, Glyma.19G165300,
Glyma.17G028600, Glyma.20G184200, Glyma.16G025800, Glyma.07G097500, Glyma.15G198000, Glyma.19G048600, Glyma.07G226100, Glyma.19G057000, Glyma.06G231400, Glyma.14G030500, Glyma.11G115400, Glyma.20G033200, Glyma.18G126400, Glyma.12G115200, Glyma.19G006200, Glyma.10G031900, Glyma.16G006000, Glyma.18G027300, Glyma.20G223300, Glyma.17G076700, Glyma.08G250800, Glyma.16G204200, Glyma.04G138100, Glyma.10G115200, Glyma.06G291100,
Glyma.10G236800, Glyma.17G206800, Glyma.18G261100, Glyma.06G006300, Glyma.20G150300, Glyma.06G232900, Glyma.04G215000, Glyma.07G011400, Glyma.17G010800, Glyma.14G187800, Glyma.03G065800, Glyma.08G171100, Glyma.04G104700, Glyma.05G234100, Glyma.13G334600, Glyma.10G143300, Glyma.19G089400, Glyma.04G010700, Glyma.09G164900, Glyma.20G089400, Glyma.20G125400, Glyma.07G036600, Glyma.13G190700, Glyma.15G192700, Glyma.12G017300,
Glyma.01G076700, Glyma.09G229500, Glyma.03G011100, Glyma.11G194700, Glyma.10G066800, Glyma.19G048800, Glyma.19G048200, Glyma.08G358000, Glyma.03G205800, Glyma.14G155400, Glyma.02G110700, Glyma.04G114600, Glyma.13G083700, Glyma.18G138100, Glyma.20G065600, Glyma.04G188100, Glyma.02G072300, Glyma.17G083500, Glyma.15G054900, Glyma.06G078500, Glyma.15G184000, Glyma.03G040400, Glyma.02G079000, Glyma.12G121800, Glyma.11G154600,
Glyma.07G158500, Glyma.14G024400, Glyma.09G023700, Glyma.04G116200, Glyma.11G033500, Glyma.13G074300, Glyma.01G118100, Glyma.09G086200, Glyma.05G120700, Glyma.07G091100, Glyma.13G051200, Glyma.10G279700, Glyma.01G093600, Glyma.05G181900, Glyma.10G198100, Glyma.04G200500, Glyma.09G106100, Glyma.07G146700, Glyma.07G002800, Glyma.06G325100, Glyma.17G190700, Glyma.04G070600, Glyma.06G062400, Glyma.04G072600, Glyma.08G177200,
Glyma.06G042800, Glyma.19G197100, Glyma.17G175300, Glyma.16G033100, Glyma.15G132100, Glyma.07G160100, Glyma.03G164000, Glyma.07G037800, Glyma.09G213000, Glyma.04G201100, Glyma.08G026600, Glyma.02G156100, Glyma.08G330800, Glyma.14G121600, Glyma.12G034400, Glyma.17G185200, Glyma.05G073600, Glyma.05G156100, Glyma.12G167500, Glyma.19G259800, Glyma.06G258400, Glyma.13G297600, Glyma.15G081900, Glyma.01G162200, Glyma.05G117600,
Glyma.03G198300, Glyma.10G220800, Glyma.19G192300, Glyma.19G156500, Glyma.09G181800, Glyma.08G171200, Glyma.07G162700, Glyma.17G103100, Glyma.12G221300, Glyma.01G090600, Glyma.17G110500, Glyma.13G020100, Glyma.16G081400, Glyma.02G082700, Glyma.04G161300, Glyma.02G232800, Glyma.04G124800, Glyma.12G196100, Glyma.08G179700, Glyma.09G078600, Glyma.07G112200, Glyma.02G050600, Glyma.02G215200, Glyma.20G042100, Glyma.11G256700,
Glyma.20G153500, Glyma.05G023000, Glyma.03G262200, Glyma.01G000100, Glyma.12G167000, Glyma.07G263300, Glyma.19G261300, Glyma.13G316400, Glyma.07G148300, Glyma.02G217200, Glyma.05G012800, Glyma.08G034000, Glyma.18G084200, Glyma.03G141000, Glyma.04G041600, Glyma.12G211000, Glyma.05G070800, Glyma.09G054000, Glyma.06G157100, Glyma.02G231500, Glyma.08G287500, Glyma.19G138600, Glyma.06G023600, Glyma.17G016500, Glyma.08G041400,
Glyma.14G058400, Glyma.06G064700, Glyma.10G018900, Glyma.20G110000, Glyma.19G220500, Glyma.19G097300, Glyma.10G094700, Glyma.08G299100, Glyma.10G232700, Glyma.02G073100, Glyma.03G121600, Glyma.01G243400, Glyma.11G003400, Glyma.13G022000, Glyma.05G247700, Glyma.02G241900, Glyma.03G237100, Glyma.06G140500, Glyma.05G067300, Glyma.09G108500, Glyma.02G259400, Glyma.13G344100, Glyma.07G023900, Glyma.15G194800, Glyma.16G036700,
Glyma.11G224100, Glyma.17G200000, Glyma.02G237800, Glyma.18G044900, Glyma.14G155000, Glyma.06G027700, Glyma.18G146400, Glyma.17G048500, Glyma.17G050900, Glyma.08G029600, Glyma.03G029400, Glyma.02G044100, Glyma.19G060100, Glyma.06G301000, Glyma.18G129500, Glyma.03G221100, Glyma.08G245700, Glyma.18G145100, Glyma.09G002900, Glyma.01G109300, Glyma.19G230800, Glyma.13G327600, Glyma.01G016100, Glyma.08G288900, Glyma.09G068000,
Glyma.11G158000, Glyma.06G315400, Glyma.15G143700, Glyma.05G076200, Glyma.08G247200, Glyma.12G054100, Glyma.18G170500, Glyma.06G133600, Glyma.02G087600, Glyma.07G237900, Glyma.15G223600, Glyma.11G102600, Glyma.09G130800, Glyma.08G363400, Glyma.13G230700, Glyma.16G164400, Glyma.13G016400, Glyma.12G137300, Glyma.04G067200, Glyma.14G197400, Glyma.09G229700, Glyma.04G145500, Glyma.06G169600, Glyma.17G183900, Glyma.05G024400,
Glyma.12G077000, Glyma.02G258100, Glyma.05G185000, Glyma.20G066400, Glyma.03G109200, Glyma.13G011100, Glyma.12G028100, Glyma.06G180600, Glyma.04G140300, Glyma.09G067900, Glyma.20G125300, Glyma.07G215900, Glyma.07G142100, Glyma.08G275100, Glyma.05G092600, Glyma.06G073800, Glyma.13G315500, Glyma.02G214900, Glyma.12G084900, Glyma.19G001300, Glyma.06G312000, Glyma.19G095200, Glyma.06G273300, Glyma.20G131800, Glyma.03G118300,
Glyma.18G235100, Glyma.09G234600
